Myometrial relaxation and contraction pathways
Organism: Canis familiaris. WikiPathways WP289.
This pathway was inferred from Homo sapiens pathway WP289.gpml (WP289_r137097) with a 92.0% conversion rate.
Classified as: smooth muscle cell; signaling pathway

This pathway illustrates signaling networks implicated in uterine muscle contraction at labor and quiescence throughout gestation (pregnancy). The muscle of the uterus, responsible for contractile activity is the myometrium. Genes in this pathway are either transcribed in myometrial muscle cells or act upon the myometrium to regulate contraction. The left half of this pathway illustrates pathways of myometrial relaxation that are active throughout normal gestation. These signaling events act to suppress coordinated contractions to prevent the early onset of labor at term, largely via activation of the adenylyl-cyclase thrhough G-protein coupled receptors. On the right side of this pathway are signaling components involved in the activation of uterine contractions at labor, in particular, activation of calcium mobilization via Oxytocin mediated binding to the Oxytocin G-protein coupled receptor. Additional genes implicated in this pathway, based on microarray expression profiling of gestation, term and postpartum of term mice are also included (e.g., Guca2b, Rdc1, Edg2) have also been included. For a detailed description of this pathway see: Salomonis et al. 


Proteins on this pathway have targeted assays available via the CPTAC Assay Portal.

Interactions:
- (GUCA2A, GUCA2B) leads to GUCY2E
- GUCY2E leads to Cyclic GMP
- Cyclic GMP leads to Myometrial relaxation (dashed line)
- ADM leads to (GPR182 (ACKR5), ACKR3)
- RLN2 leads to (RXFP1, RXFP2)
- (RXFP1, RXFP2) leads to IGFBP (dashed line)
- IGFBP leads to Cell growth (dashed line)
- CRSP-3 leads to CRCP
- CRH leads to LINC02210-CRHR1
- LINC02210-CRHR1 leads to GNAS
- GNAS leads to Gbg
- GNAS leads to Adenylyl cyclases
- Adenylyl cyclases leads to Cyclic AMP
- Cyclic AMP leads to GUCY2E (with LINC02210-CRHR1; dashed line)
- Cyclic AMP leads to GUCY1A1 (dashed line)
- Cyclic AMP leads to Myometrial relaxation (dashed line)
- Cyclic AMP leads to PRKAR2B:PRKACB:PRKAR2A:PRKAR1A:PRKAR1B:PRKACA complex
- GUCY1A1 leads to Cyclic GMP
- PRKAR2B:PRKACB:PRKAR2A:PRKAR1A:PRKAR1B:PRKACA complex inhibits MYLK2
- PRKAR2B:PRKACB:PRKAR2A:PRKAR1A:PRKAR1B:PRKACA complex leads to (ATF4, ATF6B, ATF1, ATF5, ATF3, CREB3, ATF2, CREB1)
- MYLK2 leads to MYLK2
- MYLK2 + ATP leads to (MYL4, MYL2) + ADP
- CORIN leads to GUCY2E
- OXT leads to OXTR
- OXTR leads to GNAQ + Gbg (with LPAR1; inhibited by (GRK4, ARRB2, GRK5, GRK6, ARRB1))
- GNAQ leads to Phospholipase-C
- Phospholipase-C leads to IP3 (with Pip2)
- IP3 leads to (ITPR3, ITPR1, ITPR2)
- (ITPR3, ITPR1, ITPR2) leads to Calcium mobilization (dashed line)
- Calcium mobilization leads to PKC
- Calcium mobilization leads to (CALM3, CALM2, CALM1 (CALM2))
- PKC inhibits (CNN1, CNN2)
- PKC leads to MAPK (dashed line)
- MAPK leads to CALD1
- (CALM3, CALM2, CALM1 (CALM2)) leads to Camk2
- (CALM3, CALM2, CALM1 (CALM2)) leads to MYLK2 (inhibited by Camk2)
- LPA leads to LPAR1
- LPAR1 inhibits Cyclic AMP (dashed line)
- Ca2+ leads to Calcium influx (promoted by CACNB3)
- Calcium influx leads to PKC
- Ca2+ leads to Calcium influx (promoted by SLC8A1)
- (RAMP1, VPS25 (RAMP2), CRCP, RAMP3) leads to GNAS
- RXFP2 leads to GNAS
- ACKR3 leads to GNAS
- Na+ leads to Na+ (promoted by SLC8A1)
- RGS inhibits GNAQ
- (GRK5, GRK4, ARRB2, GRK6, ARRB1) inhibits GNAS
- DGKZ inhibits DAG (http://www.ncbi.nlm.nih.gov/LocusLink/LocRpt.cgi?l=8525)
- DAG leads to PKC
- Pip2 leads to DAG
- PKC inhibitor 1 inhibits PKC
- (FAM98C (RYR1), ATP2A3, RYR2, GSTO1, RYR3, ATP2A2) leads to Calcium mobilization (dashed line)
- Pge2 leads to (PDE4D, PDE4B) (dashed line)
- (PDE4D, PDE4B) inhibits Cyclic AMP
- (NOS1, NOS3) leads to NO
- NO leads to Myometrial relaxation (dashed line)
- PKIB:PKIG:PKIA complex inhibits PRKAR2B:PRKACB:PRKAR2A:PRKAR1A:PRKAR1B:PRKACA complex
- MYL4 + ATP leads to Myometrial contraction + ADP (inhibited by CALD1, (CNN1, CNN2); with (ACTA2, ACTB, ACTC (ACTC1), ACTA1))
- FOS:JUN complex -> (OXTR, GJA1) (transcription/translation) (with IL6:IL1B:MAFF complex, SP1:ETS2:NFKB1 complex, GABPB1:GABPA complex)
- (OXTR, GJA1) leads to Myometrial contraction (dashed line)

Also drawn, without a connecting line: CAMK2G:CAMK2D:CAMK2B:CAMK2A complex; PRKCZ:PRKCG:PRKCE:PRKCH:PRKCB:PRKCQ:PRKCA:PRKD1:PRKCD complex; YWHAB:YWHAH:YWHAZ:YWHAE:SFN:YWHAG:YWHAQ complex; PLCG2:PLCD1:PLCG1:PLCB3 complex; RGS1; RGS10; RGS2; RGS11; RGS3; RGS14; RGS4; RGS16; RGS5; RGS17; RGS6; RGS18; RGS7; RGS19; RGS9; RGS20; GNB1; GNGT1; GNG7; IGFBP1; ADCY1; ADCY6; GNB2; GNG2; GNG8; IGFBP2; ADCY2; ADCY7; GNB3; GNG3; GNG11; IGFBP3; ADCY3; ADCY8; GNB4; GNG4; GNG12; IGFBP4; ADCY4; ADCY9; GNB5; GNG5; GNG13; IGFBP5; ADCY5; IGFBP6

Genes and proteins (153): RAMP1, IGFBP6, GNG13, RGS11, PRKCZ, ADCY5, RYR1, ATP2A3, ATF4, PRKAR2B, PRKCG, ADCY2, PRKCE, IGFBP5, GRK4, GNB3, GNG3, PKIB, FOS, GRK5, OXTR, MYLK2, GNG12, RGS2, GNG2, RGS6, JUN, ADCY3, GNG7, PRKACB, ATF6B, ACTA2, RAMP2, ACKR5, CRSP-3, ADCY8, ADCY1, ARRB2, ATF1, NOS1, RGS17, PRKCH, RYR2, RGS18, YWHAB, IL6, GRK6, CRCP, RXFP1, CNN1, YWHAH, CAMK2G, RGS7, MYL4, RGS1, PRKCB, LPAR1, RAMP3, CAMK2D, PRKCQ, NOS3, CALD1, GSTO1, CRH, PRKCA, YWHAZ, CNN2, PRKAR2A, GNB2, GNG11, IGFBP4, RYR3, RGS10, DGKZ, RGS5, ATP2A2, IGFBP2, RGS20, GNAQ, GNB5, YWHAE, OXT, PRKAR1A, RGS9, SFN, ADCY7, ATF5, PLCG2, IL1B, GNG5, ADM, RGS16, ITPR3, PRKD1, ACTB, GNG8, RXFP2, GNB4, PRKAR1B, RGS19, CORIN, GABPB1, PRKCD, SP1, GABPA, ADCY6, GUCA2A, ITPR1, CAMK2B, CRHR1, RLN2, PDE4D, ETS2, ATF3, ADCY4, PLCD1, RGS4, RGS14, SLC8A1, GUCA2B, ARRB1, GJA1, YWHAG, CACNB3, ACKR3, IGFBP1, PKIG, PDE4B, GNGT1, PKIA, YWHAQ, CREB3, ACTC1, IGFBP3, PLCG1, GNAS, MAFF, PRKACA, CALM3, ATF2, GNG4, CALM2, ADCY9, ACTA1, GNB1, MYL2, RGS3, ITPR2, PLCB3, CAMK2A, NFKB1, CREB1, GUCY1A1

Metabolites: ATP (CAS 1927-31-7), Cyclic AMP (HMDB0000058), ADP (CAS 58-64-0), Cyclic GMP (HMDB0001314)

Diagram labels: Regulators of G-protein signaling (RGS); Activation via CRH and cAMP; PKC; PKC inhibitor 1; Mg2+; Transcription factors; Phospholipase-C; Camk2; Gbg; IGFBP; Adenylyl cyclases; Pi +; Predicted Cxn43; Nucleus; AP-1 complex; Transcriptional regulation; Ets complex; Predicted OT-R
Notes on components:
- ADCY5: There is no SwissProt entry for a full-length sequence in mouse. This EST is from the Affymetrix Murine6500 chip.
- GUCY2E: PMID: 11854458
- ADCY2: There is no SwissProt entry for a full-length sequence in mouse. This EST is from the Affymetrix Murine6500 chip.
- PRKCE: This EST is listed on the Affymetrix Murine6500 chip. The SwissProt entry name is KPCE MOUSE.
- FOS: PMID: 10218980 PMID: 7628395 [
- JUN: PMID: 10218980
- CRSP-3: CRF HUMAN PMID: 11854458
- NOS1: PMID: 11854458
- RXFP1: PMID: 11809971
- NOS3: PMID: 11854458
- CRH: CRF HUMAN PMID: 11854458
- YWHAZ: PMID: 9861170 PMID: 1317796
- OXTR: Sladek SM, Westerhausen-Larson A, Roberts JM. PMID: 10377025
- RXFP2: PMID: 11809971 LGR8 MOUSE
- ADCY4: There is no SwissProt entry for a full-length sequence in mouse. This EST is from the Affymetrix Murine6500 chip.
- ACKR3: PMID: 10614663
- IGFBP3: Relaxin is a member of the Insulin Growth Factor family of proteins. IGFBP-3 binds IGFII preferentially. (SwissProt).
- MAFF: OMIM: Inoue et al. (1994) demonstrated that the US-2 element in the promoter of the human oxytocin receptor gene (OXTR; 167055) binds specifically nuclear proteins from human myometrium at parturition. Using the US-2 element in a yeast 1-hybrid system to screen a human myometrium cDNA library, Kimura et al. (1999) isolated a full-length cDNA encoding the homolog of chicken MafF. Human MAFF encodes a deduced 164-amino acid protein with a predicted molecular mass of 17.8 kD. Like other small MAF proteins (e.g., MAFG, 602020), it contains an extended leucine zipper structure and lacks an N-terminal transactivating domain. Northern blot analysis showed a strong 2.6-kb signal in mRNA from term myometrium and from kidney, but not from nonpregnant myometrium. The MAFF protein is also preferentially expressed in term myometrium. The authors concluded that MAFF plays a role in OXTR gene upregulation at term.
- NFKB1: Localization of regulatory protein binding sites in the proximal region of human myometrial connexin 43 gene. Echetebu CO, Ali M, Izban MG, MacKay L, Garfield RE. PMID: 10421804
- GUCY1A1: PMID: 11854458
References:
- Aggelidou E et al. (2002) Up-regulation of nitric oxide synthase and modulation of the guanylate cyclase activity by corticotropin-releasing hormone but not urocortin II or urocortin III in cultured human pregnant myometrial cells. Proc Natl Acad Sci U S A. PMID 11854458
- Salomonis N et al. (2005) Identifying genetic networks underlying myometrial transition to labor. Genome Biol. PMID 15693941
- Méhats C et al. (2001) Is up-regulation of phosphodiesterase 4 activity by PGE2 involved in the desensitization of beta-mimetics in late pregnancy human myometrium? J Clin Endocrinol Metab. PMID 11701706